EMBL GEMs Mycobacterium colombiense CECT 3035: Nucleotide Salvage Pathway
Organism: Mycobacterium colombiense CECT 3035
78 reactions and 58 genes.
The model file names no subsystems; reactions are grouped by the subsystem or pathway that their identifiers have in BiGG, VMH, KEGG or MetaCyc, so a group may be only a fragment of its pathway.

reaction | equation | compartment | EC | gene rule | PMID
ADK1: Adenylate kinase | AMP + ATP <=> 2 ADP | cytosol | 2.7.4.3 | MCOL_RS16435 [WP_007773526_1] | -
ADK3: Adentylate kinase (GTP) | AMP + GTP <=> ADP + GDP | cytosol | 2.7.4.4 | MCOL_RS16435 [WP_007773526_1] | -
ADNCYC: Adenylate cyclase | ATP => CAMP + Diphosphate | cytosol | 4.6.1.1 | MCOL_RS04030 [WP_007769842_1] or WP_007773786.1 or MCOL_RS22795 [WP_007776065_1] or MCOL_RS22980 [WP_007776149_1] or WP_052002560.1 or (MCOL_RS17590 [WP_007773904_1] and WP_085977823.1) | -
PDE1: 3',5'-cyclic-nucleotide phosphodiesterase | CAMP + H2O => AMP + H+ | cytosol | 3.1.4.53 | MCOL_RS16320 [WP_007773493_1] | -
ADPRDP: ADPribose diphosphatase | ADPribose + H2O => AMP + 2 H+ + Alpha-D-Ribose 5-phosphate | cytosol | 3.6.1.13 | MCOL_RS03820 [WP_007769732_1] or MCOL_RS22570 [WP_007775945_1] or MCOL_RS23135 [WP_007776226_1] | -
AMPN: AMP nucleosidase | AMP + H2O => Adenine + Alpha-D-Ribose 5-phosphate | cytosol | 3.2.2.4 | - | -
ADD: Adenine deaminase | Adenine + H+ + H2O => Hypoxanthine + Ammonium | cytosol | 3.5.4.2 | MCOL_RS09705 [WP_007771476_1] | -
HXPRT: Hypoxanthine phosphoribosyltransferase (Hypoxanthine) | Hypoxanthine + 5-Phospho-alpha-D-ribose 1-diphosphate => IMP + Diphosphate | cytosol | 2.4.2.8 | hpt [WP_007772300_1] | -
PUNP5: Purine-nucleoside phosphorylase (Inosine) | Inosine + Phosphate <=> Hypoxanthine + Alpha-D-Ribose 1-phosphate | cytosol | 2.4.2.15 | MCOL_RS15655 [WP_007773292_1] | -
PUNP6: Purine-nucleoside phosphorylase (Deoxyinosine) | Deoxyinosine + Phosphate <=> 2-Deoxy-D-ribose 1-phosphate + Hypoxanthine | cytosol | 2.4.2.4 | MCOL_RS15655 [WP_007773292_1] | -
PUNP2: Purine-nucleoside phosphorylase (Deoxyadenosine) | Deoxyadenosine + Phosphate <=> 2-Deoxy-D-ribose 1-phosphate + Adenine | cytosol | 2.4.2.1 | MCOL_RS15655 [WP_007773292_1] | -
PUNP4: Purine-nucleoside phosphorylase (Deoxyguanosine) | Deoxyguanosine + Phosphate <=> 2-Deoxy-D-ribose 1-phosphate + Guanine | cytosol | 2.4.2.4 | MCOL_RS15655 [WP_007773292_1] | -
TMDPP: Thymidine phosphorylase | Phosphate + Thymidine <=> 2-Deoxy-D-ribose 1-phosphate + Thymine | cytosol | 2.4.2.4 | MCOL_RS15705 [WP_007773305_1] | -
GUAD: Guanine deaminase | Guanine + H+ + H2O => Ammonium + Xanthine | cytosol | 3.5.4.3 | MCOL_RS25900 [WP_007777606_1] | -
PUNP7: Purine-nucleoside phosphorylase (Xanthosine) | Phosphate + Xanthosine <=> Alpha-D-Ribose 1-phosphate + Xanthine | cytosol | 2.4.2.1 | MCOL_RS15655 [WP_007773292_1] | -
PUNP1: Purine-nucleoside phosphorylase (Adenosine) | Adenosine + Phosphate <=> Adenine + Alpha-D-Ribose 1-phosphate | cytosol | 2.4.2.1 | MCOL_RS15655 [WP_007773292_1] | -
ADPT: Adenine phosphoribosyltransferase | Adenine + 5-Phospho-alpha-D-ribose 1-diphosphate => AMP + Diphosphate | cytosol | 2.4.2.8 | MCOL_RS19640 [WP_007774497_1] | -
PUNP3: Purine-nucleoside phosphorylase (Guanosine) | Guanosine + Phosphate <=> Guanine + Alpha-D-Ribose 1-phosphate | cytosol | 2.4.2.15 | MCOL_RS15655 [WP_007773292_1] | -
PYNP2r: Pyrimidine-nucleoside phosphorylase (uracil) | Phosphate + Uridine <=> Alpha-D-Ribose 1-phosphate + Uracil | cytosol | 2.4.2.3 | - | -
UPPRT: Uracil phosphoribosyltransferase | 5-Phospho-alpha-D-ribose 1-diphosphate + Uracil => Diphosphate + UMP | cytosol | 2.4.2.9 | pyrR [WP_007774388_1] or WP_080598599.1 | -
UMPK: UMP kinase | ATP + UMP <=> ADP + UDP | cytosol | 2.7.4.4 | pyrH [WP_040631486_1] or WP_085977893.1 | -
XAND: Xanthine dehydrogenase | H2O + Nicotinamide adenine dinucleotide + Xanthine => H+ + Nicotinamide adenine dinucleotide - reduced + Urate | cytosol | 1.17.1.4 | MCOL_RS13280 [WP_040630655_1] | -
AP4AS: Ap4A synthetase | 2 ATP + H+ => P1,P4-Bis(5'-adenosyl) tetraphosphate + Diphosphate | cytosol | 2.7.7 | lysS [WP_007772319_1] | -
AP4AH: Ap4A hydrolase | P1,P4-Bis(5'-adenosyl) tetraphosphate + H2O => 2 ADP + 2 H+ | cytosol | 3.6.1.41 | MCOL_RS19770 [WP_007774569_1] | -
ATPHs: ATP amine hydrolysis (spontaneous) | ATP + H+ + H2O => ITP + Ammonium | cytosol | 3.5.4.18 | none (spontaneous) | -
ADK4: Adentylate kinase (ITP) | AMP + ITP <=> ADP + IDP | cytosol | - | MCOL_RS16435 [WP_007773526_1] | -
NTP10: Nucleoside-triphosphatase (ITP) | H2O + ITP => H+ + IDP + Phosphate | cytosol | 3.6.1.5 | rsgA [WP_007773082_1] | -
NTPP9: Nucleoside triphosphate pyrophosphorylase (itp) | H2O + ITP => H+ + IMP + Diphosphate | cytosol | 3.6.1.8 | rdgB [WP_040631246_1] | -
CSND: Cytosine deaminase | Cytosine + H+ + H2O => Ammonium + Uracil | cytosol | 3.5.4.1 | MCOL_RS11525 [WP_040630586_1] | -
CYTD: Cytidine deaminase | Cytidine + H+ + H2O => Ammonium + Uridine | cytosol | 3.5.4.5 | MCOL_RS15715 [WP_007773308_1] | -
CYTK1: Cytidylate kinase (CMP) | ATP + CMP <=> ADP + CDP | cytosol | 2.7.4.25 | WP_085977893.1 | -
NDPK3: Nucleoside-diphosphate kinase (ATP:CDP) | ATP + CDP <=> ADP + CTP | cytosol | 2.7.4.6 | ndk [WP_007769826_1] | -
NTP5: Nucleoside-triphosphatase (CTP) | CTP + H2O => CDP + H+ + Phosphate | cytosol | 3.6.1.5 | rsgA [WP_007773082_1] | -
RNDR3: Ribonucleoside-diphosphate reductase (CDP) | CDP + Reduced thioredoxin => DCDP + H2O + Oxidized thioredoxin | cytosol | 1.17.4.1 | trxA [WP_007769743_1] or trxA [WP_007774264_1] or (WP_007775666.1 and nrdE [WP_040631539_1]) | -
CYTK2: Cytidylate kinase (dCMP) | ATP + DCMP <=> ADP + DCDP | cytosol | 2.7.4.25 | WP_085977893.1 | -
NDPK7: Nucleoside-diphosphate kinase (ATP:dCDP) | ATP + DCDP <=> ADP + DCTP | cytosol | 2.7.4.6 | ndk [WP_007769826_1] | -
DCTPD: DCTP deaminase | DCTP + H+ + H2O => DUTP + Ammonium | cytosol | 3.5.4.13 | dcd [WP_007768717_1] | -
DUTPDP: DUTP diphosphatase | DUTP + H2O => DUMP + H+ + Diphosphate | cytosol | 3.6.1.23 | dut [WP_007774869_1] or MCOL_RS24165 [WP_007776768_1] | -
TMDS: Thymidylate synthase | DUMP + 5,10-Methylenetetrahydrofolate => 7,8-Dihydrofolate + DTMP | cytosol | 2.1.1.45 | MCOL_RS15855 [WP_007773353_1] or thyX [WP_007775000_1] or MCOL_RS20725 [WP_007775015_1] | -
DTMPK: DTMP kinase | ATP + DTMP <=> ADP + DTDP | cytosol | 2.7.4.9 | MCOL_RS15260 [WP_007773133_1] | -
NDPK4: Nucleoside-diphosphate kinase (ATP:dTDP) | ATP + DTDP <=> ADP + DTTP | cytosol | 2.7.4.6 | ndk [WP_007769826_1] | -
NTPP7: Nucleoside triphosphate pyrophosphorylase (dttp) | DTTP + H2O => DTMP + H+ + Diphosphate | cytosol | 3.6.1.19 | MCOL_RS24165 [WP_007776768_1] | -
NDPK6: Nucleoside-diphosphate kinase (ATP:dUDP) | ATP + DUDP <=> ADP + DUTP | cytosol | 2.7.4.6 | ndk [WP_007769826_1] | -
NTPP3: Nucleoside triphosphate pyrophosphorylase (dctp) | DCTP + H2O => DCMP + H+ + Diphosphate | cytosol | 3.6.1.65 | mutT1 [WP_007775500_1] or MCOL_RS24165 [WP_007776768_1] or MCOL_RS16760 [WP_040631223_1] | -
NTPP4: Nucleoside triphosphate pyrophosphorylase (ctp) | CTP + H2O => CMP + H+ + Diphosphate | cytosol | 3.6.1.8 | mutT1 [WP_007775500_1] or MCOL_RS24165 [WP_007776768_1] or MCOL_RS16760 [WP_040631223_1] | -
DADA: Deoxyadenosine deaminase | Deoxyadenosine + H+ + H2O => Deoxyinosine + Ammonium | cytosol | 3.5.4.4 | - | -
DGUNC: Diguanylate cyclase | 2 GTP => 2 Diphosphate + Cyclic diguanosine monophosphate | cytosol | - | MCOL_RS02515 [WP_007769098_1] or MCOL_RS18680 [WP_007774237_1] or MCOL_RS22850 [WP_007776087_1] or MCOL_RS24365 [WP_007776860_1] or MCOL_RS25690 [WP_007777506_1] or MCOL_RS25700 [WP_007777513_1] or MCOL_RS08480 [WP_040629828_1] | -
GTPH1: GTP diphosphohydrolase | GTP + 2 H2O => GMP + 2 H+ + 2 Phosphate | cytosol | 3.6.1.5 | MCOL_RS19635 [WP_007774495_1] | -
GK1: Guanylate kinase (GMP:ATP) | ATP + GMP <=> ADP + GDP | cytosol | 2.7.4.8 | gmk [WP_085977871_1] | -
GTPHs: GTP amine hydrolysis (spontaneous) | GTP + H+ + H2O => Ammonium + XTP | cytosol | - | none (spontaneous) | -
NTPP11: Nucleoside triphosphate pyrophosphorylase (xtp) | H2O + XTP => H+ + Diphosphate + Xanthosine 5'-phosphate | cytosol | 3.6.1.66 | rdgB [WP_040631246_1] | -
GUACYC: Guanylate cyclase | GTP => 3',5'-Cyclic GMP + Diphosphate | cytosol | 4.6.1.2 | MCOL_RS04030 [WP_007769842_1] or WP_007773786.1 | -
PDE4: 3',5'-cyclic-nucleotide phosphodiesterase | 3',5'-Cyclic GMP + H2O => GMP + H+ | cytosol | 3.1.4.35 | MCOL_RS16320 [WP_007773493_1] | -
LDGUNPD: Linear diguanylate phosphodiesterase | H2O + 5-Phosphoguanylyl(3->5)guanosine => 2 GMP + H+ | cytosol | - | - | -
NDPK1: Nucleoside-diphosphate kinase (ATP:GDP) | ATP + GDP <=> ADP + GTP | cytosol | 2.7.4.6 | ndk [WP_007769826_1] | -
NDPK2: Nucleoside-diphosphate kinase (ATP:UDP) | ATP + UDP <=> ADP + UTP | cytosol | 2.7.4.6 | ndk [WP_007769826_1] | -
NTPP8: Nucleoside triphosphate pyrophosphorylase (utp) | H2O + UTP => H+ + Diphosphate + UMP | cytosol | 3.6.1.8 | MCOL_RS24165 [WP_007776768_1] | -
NNATr: Nicotinate-nucleotide adenylyltransferase | ATP + H+ + Nicotinate D-ribonucleotide <=> Deamino-NAD+ + Diphosphate | cytosol | 2.7.7.18 | nadD [WP_077092557_1] | -
NTD7: 5'-nucleotidase (AMP) | AMP + H2O => Adenosine + Phosphate | cytosol | 3.1.3.5 | - | -
ADA: Adenosine deaminase | Adenosine + H+ + H2O => Inosine + Ammonium | cytosol | 3.5.4.4 | MCOL_RS15700 [WP_007773304_1] | -
INSH: Inosine hydrolase | H2O + Inosine => Hypoxanthine + D-Ribose | cytosol | 3.2.2.8 | MCOL_RS15950 [WP_007773388_1] | -
ADNK1: Adenosine kinase | Adenosine + ATP => ADP + AMP + H+ | cytosol | 2.7.1.74 | MCOL_RS07100 [WP_007770702_1] | -
NTP3: Nucleoside-triphosphatase (GTP) | GTP + H2O => GDP + H+ + Phosphate | cytosol | 3.6.5.6 | rsgA [WP_007773082_1] | -
NTPP2: Nucleoside triphosphate pyrophosphorylase (gtp) | GTP + H2O => GMP + H+ + Diphosphate | cytosol | 3.6.1.8 | MCOL_RS24165 [WP_007776768_1] | -
NTPP6: Nucleoside triphosphate pyrophosphorylase (atp) | ATP + H2O => AMP + H+ + Diphosphate | cytosol | 3.6.1.8 | MCOL_RS24165 [WP_007776768_1] | -
NTPTP2: Nucleoside triphosphate tripolyhydrolase | GTP + H2O => Guanosine + Inorganic triphosphate | cytosol | - | MCOL_RS05725 [WP_007770298_1] | -
RNDR1: Ribonucleoside-diphosphate reductase (ADP) | ADP + Reduced thioredoxin => DADP + H2O + Oxidized thioredoxin | cytosol | 1.17.4.1 | trxA [WP_007769743_1] or trxA [WP_007774264_1] | -
DADK: Deoxyadenylate kinase | ATP + DAMP <=> ADP + DADP | cytosol | 2.7.4.3 | MCOL_RS03805 [WP_007769727_1] | -
NDPK8: Nucleoside-diphosphate kinase (ATP:dADP) | ATP + DADP <=> ADP + DATP | cytosol | 2.7.4.6 | ndk [WP_007769826_1] | -
NTPP5: Nucleoside triphosphate pyrophosphorylase (datp) | DATP + H2O => DAMP + H+ + Diphosphate | cytosol | 3.6.1.19 | MCOL_RS19750 [WP_007774555_1] or MCOL_RS24165 [WP_007776768_1] | -
RNDR2: Ribonucleoside-diphosphate reductase (GDP) | GDP + Reduced thioredoxin => DGDP + H2O + Oxidized thioredoxin | cytosol | 1.17.4.1 | trxA [WP_007769743_1] or trxA [WP_007774264_1] or (WP_007775666.1 and nrdE [WP_040631539_1]) | -
DGK1: Deoxyguanylate kinase (dGMP:ATP) | ATP + DGMP <=> ADP + DGDP | cytosol | 2.7.4.8 | gmk [WP_085977871_1] | -
NDPK5: Nucleoside-diphosphate kinase (ATP:dGDP) | ATP + DGDP <=> ADP + DGTP | cytosol | 2.7.4.6 | ndk [WP_007769826_1] | -
NTPP1: Nucleoside triphosphate pyrophosphorylase (dgtp) | DGTP + H2O => DGMP + H+ + Diphosphate | cytosol | 3.6.1.19 | MCOL_RS24165 [WP_007776768_1] | -
NTPTP1: Nucleoside triphosphate tripolyhydrolase | DGTP + H2O => Deoxyguanosine + Inorganic triphosphate | cytosol | 3.1.5.1 | MCOL_RS05725 [WP_007770298_1] | -
RNDR4: Ribonucleoside-diphosphate reductase (UDP) | Reduced thioredoxin + UDP => DUDP + H2O + Oxidized thioredoxin | cytosol | 1.17.4.1 | trxA [WP_007769743_1] or trxA [WP_007774264_1] | -
RNTR1c: Ribonucleoside-triphosphate reductase (ATP) (flavodoxin) | ATP + Flavodoxin (reduced) - obsolete => DATP + H2O + Flavodoxin (oxidized) - obsolete | cytosol | - | - | -
XTSNH: Xanthosine hydrolase | H2O + Xanthosine => D-Ribose + Xanthine | cytosol | 3.2.2.1 | - | -